A KEGG organism pathway
Organism: Acinetobacter tandoii (Prokaryotes > Bacteria > other Gammaproteobacteria > Acinetobacter)
Genes are placed on KEGG's reference pathway by orthology. The organism may not use every step.

## Interactions and regulation (reference wiring, genes placed by orthology)
- FM020_12080 [qseC] activates FM020_12085 [qseB] by phosphorylation.
- crp/FM020_10230 [crp] induces expression of FM020_15240 [zur].

## Genes
- hfq (FM020_09370): RNA chaperone Hfq [K03666]
- trpE (FM020_14705): anthranilate synthase component I [K01657; EC 4.1.3.27]
- FM020_04225: aminodeoxychorismate/anthranilate synthase component II [K01658; EC 4.1.3.27]
- FM020_07860: 3-deoxy-7-phosphoheptulonate synthase [K01626; EC 2.5.1.54]
- FM020_08840: 3-deoxy-7-phosphoheptulonate synthase [K01626; EC 2.5.1.54]
- FM020_12080: GHKL domain-containing protein [K07645; EC 2.7.13.3]
- FM020_12085: response regulator transcription factor [K07666]
- FM020_06605: ABC transporter substrate-binding protein [K01999]
- FM020_06610: branched-chain amino acid ABC transporter permease [K01997]
- FM020_06615: branched-chain amino acid ABC transporter ATP-binding protein/permease [K01995]
- FM020_06620: ABC transporter ATP-binding protein [K01996]
- FM020_12360: Ig-like domain-containing protein [K20276]
- FM020_06795: long-chain fatty acid--CoA ligase [K01897; EC 6.2.1.3]
- FM020_15000: long-chain-fatty-acid--CoA ligase [K01897; EC 6.2.1.3]
- crp (FM020_05565): cAMP-activated global transcriptional regulator CRP [K10914]
- FM020_10230: Crp/Fnr family transcriptional regulator [K10914]
- FM020_15240: Fur family transcriptional regulator [K09823]
- ribA (FM020_00900): GTP cyclohydrolase II [K01497; EC 3.5.4.25]
- ribD (FM020_14945): bifunctional diaminohydroxyphosphoribosylaminopyrimidine deaminase/5-amino-6-(5-phosphoribosylamino)uracil reductase RibD [K11752; EC 3.5.4.26, 1.1.1.193]
- FM020_00840: DMT family transporter [K09936]
- adeK (FM020_12000): multidrug efflux RND transporter AdeIJK outer membrane channel subunit AdeK [K18139]
- FM020_12455: heme-binding protein [K02035]
- FM020_12445: ABC transporter permease [K02033]
- FM020_12440: ABC transporter permease [K02034]
- FM020_12435: ABC transporter ATP-binding protein [K02031]
- yidC (FM020_16015): membrane protein insertase YidC [K03217]
- secE (FM020_14670): preprotein translocase subunit SecE [K03073]
- secG (FM020_14410): preprotein translocase subunit SecG [K03075]
- secY (FM020_01140): preprotein translocase subunit SecY [K03076]
- yajC (FM020_01705): preprotein translocase subunit YajC [K03210]
- secA (FM020_13155): preprotein translocase subunit SecA [K03070; EC 7.4.2.8]
- ftsY (FM020_07600): signal recognition particle-docking protein FtsY [K03110]
- secB (FM020_01535): protein-export chaperone SecB [K03071]
- FM020_12565: signal recognition particle protein [K03106; EC 3.6.5.4]

Name of this pathway: Quorum sensing - Acinetobacter tandoii
KEGG pathway atn02024
Class: Cellular Processes > Cellular community - prokaryotes

Quorum sensing (QS) is a regulatory system that allows bacteria to share information about cell density and adjust gene expression accordingly. All QS bacteria produce and release chemical signal molecules called autoinducers (AIs) that increase in concentration as a function of cell density. The most commonly studied AIs belong to one of the following three categories: acylated homoserine lactones, also referred to as AI-1, used by Gram-negative bacteria; peptide signals, used by Gram-positive bacteria; and AI-2, used by both Gram-negative and Gram-positive bacteria. QS can be divided into at least 4 steps: production of AIs by the bacterial cell; release of AIs, either actively or passively, into the surrounding environment; recognition of AIs by specific receptors; and leading to changes in gene regulation once they exceed a threshold concentration. The processes controlled by QS include virulence, competence, conjugation, antibiotic production, motility, sporulation, and biofilm formation.
